Sec pathway in Neisseria gonorrhoeae FA 1090

Genome GCF_000006845.1 (Betaproteobacteria); 8 of 9 orthologous groups present.

- SecA, Preprotein translocase subunit SecA (COG0653): NGO_RS04905 (WP_003706354.1, 916 aa)
- SecB, Preprotein translocase subunit SecB (COG1952): NGO_RS00580 (WP_003687381.1, 147 aa)
- SecE, Preprotein translocase subunit SecE (COG0690): NGO_RS09310 (WP_003690113.1, 92 aa)
- SecG, Protein translocase subunit SecG (COG1314): NGO_RS00070 (WP_003687220.1, 116 aa)
- SecY, Preprotein translocase subunit SecY (COG0201): NGO_RS09115 (WP_003705313.1, 436 aa)
- Srp, Signal recognition particle GTPase Srp/Ffh (COG0541): NGO_RS08460 (WP_010951325.1, 456 aa)
- FtsY, Signal recognition particle GTPase FtsY (COG0552): NGO_RS10415 (WP_010951395.1, 421 aa)
- YidC, Membrane protein insertase Oxa1/YidC/SpoIIIJ (COG0706): NGO_RS11020 (WP_003687191.1, 545 aa)
Not found in this genome: Oxa1 (COG1422)
